Organism: Williamsia sterculiae. Proteins placed by automatic annotation (unreviewed entries).

Sub-pathway: acetyl-CoA from acetate
Step 1 of 2: acetate kinase (EC 2.7.2.1). Genes: ackA (SAMN05445060_1725, A0A1N7F1Q8)
  acetate + ATP = acetyl phosphate + ADP [RHEA:11352]
Step 2 of 2: phosphate acetyltransferase (EC 2.3.1.8). Genes: SAMN05445060_1726 (A0A1N7F1Q1)
  acetyl-CoA + phosphate = acetyl phosphate + CoA [RHEA:19521]

Pathway: acetyl-CoA biosynthesis (metabolic intermediate biosynthesis) in Williamsia sterculiae.
